guanosine deoxyribonucleotides de novo biosynthesis II

Organism: Yersinia pestis CO92
Source: YPES214092Cyc 21.5 (computationally predicted pathway/genome database)

Identifier: PWY-7222
Pathway class: Guanosine Deoxyribonucleotides De Novo Biosynthesis
Part of: superpathway of guanosine nucleotides de novo biosynthesis II
Linked pathways: GTP -> guanosine ribonucleotides de novo biosynthesis; GDP -> guanosine ribonucleotides de novo biosynthesis
Evidence: computational

Reactions in order:
1. GDP + a reduced thioredoxin => dGDP + an oxidized thioredoxin + H2O (EC 1.17.4.1; GDPREDUCT-RXN)
   enzyme: ribonucleotide-diphosphate reductase subunit beta, encoded by nrdB (YPO1213), nrdF (YPO2648)
   enzyme: ribonucleotide-diphosphate reductase subunit alpha, encoded by nrdE (YPO2649), nrdA (YPO1214)
2. GDP + a reduced NrdH glutaredoxin-like protein => dGDP + an oxidized NrdH glutaredoxin-like protein + H2O (EC 1.17.4.1; RXN0-748)
   enzyme: ribonucleotide-diphosphate reductase subunit alpha, encoded by nrdE (YPO2649), nrdA (YPO1214)
   enzyme: ribonucleotide-diphosphate reductase subunit beta, encoded by nrdB (YPO1213), nrdF (YPO2648)
3. dGDP + ATP => dGTP + ADP (EC 2.7.4.6; DGDPKIN-RXN)
   enzyme: nucleoside diphosphate kinase, encoded by ndk (YPO2883)
   follows step 1
4. GTP + a reduced flavodoxin => dGTP + an oxidized flavodoxin + H2O (EC 1.17.4.2; RXN0-746)
   enzyme: anaerobic ribonucleoside triphosphate reductase, encoded by nrdD (YPO3454)

Genes (6): nrdB, nrdF, nrdE, nrdA, ndk, nrdD
